Cytoskeleton organisation > microfilament network > actin polymerisation > Arp2/3 actin polymerization initiation complex > component ArpC5
Manihot esculenta, MapMan bin assignment (MapMan store resource 540)

Identifier: 20.2.2.1.7
Parent bin: Cytoskeleton organisation > microfilament network > actin polymerisation > Arp2/3 actin polymerization initiation complex

Genes assigned to this bin (2):
- LOC110619362 (actin-related protein 2/3 complex subunit 5A)
- LOC110614970 (actin-related protein 2/3 complex subunit 5A)
